# TRAPPC13
Organism: Homo sapiens
Evidence: text mining, prediction, high-throughput screens or automatic expansion of pathway diagrams; not curated as such by hand
Identifier: A5PLN9
Protein name: Trafficking protein particle complex subunit 13

Text-mined or predicted regulation:
- Transcription factors without a cited paper, each regulates transcription of TRAPPC13: CTCF, E2F1, E2F4, ETS1, FOXA1 [PAZAR, DoRothEA confidence D]

Intercellular roles and location: intracellular